NAD(+) biosynthesis in Marinobacter manganoxydans MnI7-9

Class: Cofactor biosynthesis. Proteins placed by automatic annotation (unreviewed entries).

Sub-pathway: iminoaspartate from L-aspartate (oxidase route)
Step 1 of 1: L-aspartate oxidase (EC 1.4.3.16). Genes: KYE_18288 (G6YXI7)
  L-aspartate + O2 = iminosuccinate + H2O2 [RHEA:25876]

Sub-pathway: quinolinate from iminoaspartate
Step 1 of 1: quinolinate synthase (EC 2.5.1.72). Genes: nadA (KYE_00060, G6YMG2)
  iminosuccinate + dihydroxyacetone phosphate = quinolinate + phosphate + 2 H2O + H(+) [RHEA:25888]

Sub-pathway: nicotinate D-ribonucleotide from quinolinate
Step 1 of 1: nicotinate-nucleotide diphosphorylase (carboxylating) (EC 2.4.2.19). Genes: KYE_08248 (G6YS17), KYE_10043 (G6YT18)
  nicotinate beta-D-ribonucleotide + CO2 + diphosphate = quinolinate + 5-phospho-alpha-D-ribose 1-diphosphate + 2 H(+) [RHEA:12733]

Sub-pathway: deamido-NAD(+) from nicotinate D-ribonucleotide
Step 1 of 1: nicotinate-nucleotide adenylyltransferase (EC 2.7.7.18). Genes: nadD (KYE_18838, G6YXU7)
  nicotinate beta-D-ribonucleotide + ATP + H(+) = deamido-NAD(+) + diphosphate [RHEA:22860]

Sub-pathway: NAD(+) from deamido-NAD(+) (L-Gln route)
Step 1 of 1: NAD(+) synthase (glutamine-hydrolyzing) (EC 6.3.5.1). Genes: nadE (KYE_04241, G6YPT3)
  deamido-NAD(+) + L-glutamine + ATP + H2O = L-glutamate + AMP + diphosphate + NAD(+) + H(+) [RHEA:24384]
